Organism: Eutrema salsugineum
Source: PlantRegMap (part 2 of 2)
Method: promoter scan with the factor's binding motif, no further support

Genes with the motif in their promoter, continued:
Thhalv10013761m.g, Thhalv10000280m.g, Thhalv10020584m.g, Thhalv10003755m.g, Thhalv10020736m.g, Thhalv10024286m.g, Thhalv10005303m.g, Thhalv10006081m.g, Thhalv10008466m.g, Thhalv10012239m.g, Thhalv10024519m.g, Thhalv10023995m.g, Thhalv10024898m.g, Thhalv10028579m.g, Thhalv10020885m.g, Thhalv10007946m.g, Thhalv10008369m.g, Thhalv10005196m.g, Thhalv10015385m.g, Thhalv10007118m.g, Thhalv10015533m.g, Thhalv10017846m.g, Thhalv10017205m.g, Thhalv10012572m.g, Thhalv10017195m.g,
Thhalv10006456m.g, Thhalv10017031m.g, Thhalv10004150m.g, Thhalv10019322m.g, Thhalv10018575m.g, Thhalv10019272m.g, Thhalv10015594m.g, Thhalv10015185m.g, Thhalv10017645m.g, Thhalv10020929m.g, Thhalv10002806m.g, Thhalv10011413m.g, Thhalv10002892m.g, Thhalv10022362m.g, Thhalv10023536m.g, Thhalv10003863m.g, Thhalv10020536m.g, Thhalv10026503m.g, Thhalv10021309m.g, Thhalv10017282m.g, Thhalv10013162m.g, Thhalv10019940m.g, Thhalv10011360m.g, Thhalv10012395m.g, Thhalv10019720m.g,
Thhalv10016144m.g, Thhalv10028803m.g, Thhalv10005436m.g, Thhalv10012298m.g, Thhalv10021412m.g, Thhalv10017338m.g, Thhalv10008840m.g, Thhalv10002406m.g, Thhalv10029063m.g, Thhalv10013614m.g, Thhalv10023250m.g, Thhalv10004428m.g, Thhalv10011622m.g, Thhalv10005155m.g, Thhalv10017598m.g, Thhalv10011944m.g, Thhalv10019026m.g, Thhalv10002599m.g, Thhalv10028755m.g, Thhalv10011251m.g, Thhalv10010003m.g, Thhalv10018050m.g, Thhalv10006802m.g, Thhalv10018047m.g, Thhalv10017547m.g,
Thhalv10028920m.g, Thhalv10029527m.g, Thhalv10006869m.g, Thhalv10018877m.g, Thhalv10020676m.g, Thhalv10005685m.g, Thhalv10021240m.g, Thhalv10023265m.g, Thhalv10000186m.g, Thhalv10004421m.g, Thhalv10009914m.g, Thhalv10005495m.g, Thhalv10013747m.g, Thhalv10001316m.g, Thhalv10026829m.g, Thhalv10009154m.g, Thhalv10015503m.g, Thhalv10007441m.g, Thhalv10007409m.g, Thhalv10022230m.g, Thhalv10007135m.g, Thhalv10028219m.g, Thhalv10004348m.g, Thhalv10008923m.g, Thhalv10008065m.g,
Thhalv10020860m.g, Thhalv10022212m.g, Thhalv10004729m.g, Thhalv10010861m.g, Thhalv10000873m.g, Thhalv10016827m.g, Thhalv10008997m.g, Thhalv10000258m.g, Thhalv10019170m.g, Thhalv10004086m.g, Thhalv10002235m.g, Thhalv10017614m.g, Thhalv10000057m.g, Thhalv10003063m.g, Thhalv10028626m.g, Thhalv10025580m.g, Thhalv10002491m.g, Thhalv10000460m.g, Thhalv10021455m.g, Thhalv10003517m.g, Thhalv10022281m.g, Thhalv10025976m.g, Thhalv10027306m.g, Thhalv10012048m.g, Thhalv10010226m.g,
Thhalv10027430m.g, Thhalv10006088m.g, Thhalv10024983m.g, Thhalv10002819m.g, Thhalv10002525m.g, Thhalv10021769m.g, Thhalv10014294m.g, Thhalv10016678m.g, Thhalv10026995m.g, Thhalv10021274m.g, Thhalv10020316m.g, Thhalv10018583m.g, Thhalv10020646m.g, Thhalv10027569m.g, Thhalv10013599m.g, Thhalv10018093m.g, Thhalv10002193m.g, Thhalv10017993m.g, Thhalv10020359m.g, Thhalv10006021m.g, Thhalv10015674m.g, Thhalv10006733m.g, Thhalv10001739m.g, Thhalv10000445m.g, Thhalv10015434m.g,
Thhalv10008891m.g, Thhalv10003587m.g, Thhalv10012035m.g, Thhalv10008631m.g, Thhalv10015367m.g, Thhalv10009769m.g, Thhalv10010589m.g, Thhalv10021266m.g, Thhalv10010264m.g, Thhalv10017574m.g, Thhalv10027170m.g, Thhalv10003071m.g, Thhalv10012124m.g, Thhalv10024274m.g, Thhalv10019092m.g, Thhalv10003184m.g, Thhalv10025569m.g, Thhalv10009440m.g, Thhalv10018171m.g, Thhalv10001848m.g, Thhalv10000748m.g, Thhalv10018403m.g, Thhalv10027869m.g, Thhalv10013262m.g, Thhalv10014347m.g,
Thhalv10012053m.g, Thhalv10021129m.g, Thhalv10006176m.g, Thhalv10027091m.g, Thhalv10000028m.g, Thhalv10023122m.g, Thhalv10021645m.g, Thhalv10022824m.g, Thhalv10027555m.g, Thhalv10000654m.g, Thhalv10028024m.g, Thhalv10027414m.g, Thhalv10003092m.g, Thhalv10001252m.g, Thhalv10000004m.g, Thhalv10007550m.g, Thhalv10020779m.g, Thhalv10023760m.g, Thhalv10012237m.g, Thhalv10014368m.g, Thhalv10009992m.g, Thhalv10028634m.g, Thhalv10012055m.g, Thhalv10023238m.g, Thhalv10001446m.g,
Thhalv10016374m.g, Thhalv10000405m.g, Thhalv10015851m.g, Thhalv10024850m.g, Thhalv10001435m.g, Thhalv10018010m.g, Thhalv10021994m.g, Thhalv10019231m.g, Thhalv10003732m.g, Thhalv10006634m.g, Thhalv10026882m.g, Thhalv10015406m.g, Thhalv10026626m.g, Thhalv10025678m.g, Thhalv10011101m.g, Thhalv10003204m.g, Thhalv10025823m.g, Thhalv10023646m.g, Thhalv10000885m.g, Thhalv10013323m.g, Thhalv10004596m.g, Thhalv10010060m.g, Thhalv10021451m.g, Thhalv10024423m.g, Thhalv10005307m.g,
Thhalv10000275m.g, Thhalv10017896m.g, Thhalv10026192m.g, Thhalv10024903m.g, Thhalv10012709m.g, Thhalv10024191m.g, Thhalv10012303m.g, Thhalv10022385m.g, Thhalv10011495m.g, Thhalv10018870m.g, Thhalv10025677m.g, Thhalv10002887m.g, Thhalv10013684m.g, Thhalv10019854m.g, Thhalv10013041m.g, Thhalv10021903m.g, Thhalv10026798m.g, Thhalv10029505m.g, Thhalv10029272m.g, Thhalv10022842m.g, Thhalv10028868m.g, Thhalv10007278m.g, Thhalv10011262m.g, Thhalv10023199m.g, Thhalv10011479m.g,
Thhalv10000120m.g, Thhalv10022860m.g, Thhalv10012073m.g, Thhalv10015819m.g, Thhalv10015391m.g, Thhalv10007548m.g, Thhalv10026394m.g, Thhalv10000413m.g, Thhalv10023529m.g, Thhalv10028133m.g, Thhalv10016238m.g, Thhalv10012022m.g, Thhalv10018075m.g, Thhalv10018536m.g, Thhalv10006380m.g, Thhalv10016094m.g, Thhalv10015138m.g, Thhalv10013809m.g, Thhalv10003130m.g, Thhalv10026711m.g, Thhalv10008359m.g, Thhalv10019308m.g, Thhalv10012545m.g, Thhalv10023992m.g, Thhalv10022314m.g,
Thhalv10000977m.g, Thhalv10024605m.g, Thhalv10002718m.g, Thhalv10003845m.g, Thhalv10010898m.g, Thhalv10009360m.g, Thhalv10000146m.g, Thhalv10016246m.g, Thhalv10018418m.g, Thhalv10019423m.g, Thhalv10007797m.g, Thhalv10021760m.g, Thhalv10025578m.g, Thhalv10021500m.g, Thhalv10003404m.g, Thhalv10027666m.g, Thhalv10002778m.g, Thhalv10005268m.g, Thhalv10020925m.g, Thhalv10011366m.g, Thhalv10026562m.g, Thhalv10007401m.g, Thhalv10025098m.g, Thhalv10015518m.g, Thhalv10009912m.g,
Thhalv10021642m.g, Thhalv10006097m.g, Thhalv10013393m.g, Thhalv10010198m.g, Thhalv10021968m.g, Thhalv10021364m.g, Thhalv10007494m.g, Thhalv10007138m.g, Thhalv10007732m.g, Thhalv10015785m.g, Thhalv10012069m.g, Thhalv10024564m.g, Thhalv10019901m.g, Thhalv10000988m.g, Thhalv10009399m.g, Thhalv10010616m.g, Thhalv10013490m.g, Thhalv10021206m.g, Thhalv10004256m.g, Thhalv10023794m.g, Thhalv10021864m.g, Thhalv10010684m.g, Thhalv10014518m.g, Thhalv10019089m.g, Thhalv10006315m.g,
Thhalv10010654m.g, Thhalv10025332m.g, Thhalv10018339m.g, Thhalv10023229m.g, Thhalv10005810m.g, Thhalv10011789m.g, Thhalv10019560m.g, Thhalv10011640m.g, Thhalv10012050m.g, Thhalv10022336m.g, Thhalv10014315m.g, Thhalv10023416m.g, Thhalv10027185m.g, Thhalv10026059m.g, Thhalv10001108m.g, Thhalv10014552m.g, Thhalv10006899m.g, Thhalv10012377m.g, Thhalv10027239m.g, Thhalv10007812m.g, Thhalv10022982m.g, Thhalv10011787m.g, Thhalv10019357m.g, Thhalv10012339m.g, Thhalv10022827m.g,
Thhalv10012245m.g, Thhalv10010890m.g, Thhalv10016034m.g, Thhalv10001457m.g, Thhalv10003389m.g, Thhalv10011982m.g, Thhalv10011769m.g, Thhalv10021228m.g, Thhalv10026167m.g, Thhalv10029439m.g, Thhalv10013983m.g, Thhalv10011651m.g, Thhalv10015536m.g, Thhalv10013284m.g, Thhalv10025712m.g, Thhalv10015444m.g, Thhalv10006906m.g, Thhalv10013866m.g, Thhalv10002669m.g, Thhalv10026290m.g, Thhalv10023338m.g, Thhalv10017226m.g, Thhalv10009899m.g, Thhalv10013413m.g, Thhalv10011597m.g,
Thhalv10000548m.g, Thhalv10014095m.g, Thhalv10000431m.g, Thhalv10009594m.g, Thhalv10029375m.g, Thhalv10026511m.g, Thhalv10011690m.g, Thhalv10005801m.g, Thhalv10006816m.g, Thhalv10027398m.g, Thhalv10025011m.g, Thhalv10028948m.g, Thhalv10022218m.g, Thhalv10026871m.g, Thhalv10011199m.g, Thhalv10025348m.g, Thhalv10024715m.g, Thhalv10018646m.g, Thhalv10029197m.g, Thhalv10013576m.g, Thhalv10025539m.g, Thhalv10010194m.g, Thhalv10021949m.g, Thhalv10004667m.g, Thhalv10009273m.g,
Thhalv10004788m.g, Thhalv10015336m.g, Thhalv10020961m.g, Thhalv10021056m.g, Thhalv10013855m.g, Thhalv10007670m.g, Thhalv10028927m.g, Thhalv10006729m.g, Thhalv10015968m.g, Thhalv10012009m.g, Thhalv10026571m.g, Thhalv10000355m.g, Thhalv10016301m.g, Thhalv10015630m.g, Thhalv10008627m.g, Thhalv10013903m.g, Thhalv10024102m.g, Thhalv10028377m.g, Thhalv10001759m.g, Thhalv10003519m.g, Thhalv10027358m.g, Thhalv10027436m.g, Thhalv10009408m.g, Thhalv10024591m.g, Thhalv10003600m.g,
Thhalv10002155m.g, Thhalv10007172m.g, Thhalv10008335m.g, Thhalv10007020m.g, Thhalv10021887m.g, Thhalv10024880m.g, Thhalv10004854m.g, Thhalv10023978m.g, Thhalv10009455m.g, Thhalv10022057m.g, Thhalv10016218m.g, Thhalv10026641m.g, Thhalv10012322m.g, Thhalv10026675m.g, Thhalv10021732m.g, Thhalv10018532m.g, Thhalv10026388m.g, Thhalv10022343m.g, Thhalv10000257m.g, Thhalv10014975m.g, Thhalv10020099m.g, Thhalv10005472m.g, Thhalv10001702m.g, Thhalv10000395m.g, Thhalv10018114m.g,
Thhalv10004943m.g, Thhalv10007848m.g, Thhalv10026255m.g, Thhalv10012635m.g, Thhalv10008166m.g, Thhalv10020962m.g, Thhalv10013240m.g, Thhalv10003366m.g, Thhalv10003667m.g, Thhalv10005358m.g, Thhalv10007712m.g, Thhalv10000675m.g, Thhalv10022773m.g, Thhalv10020240m.g, Thhalv10016992m.g, Thhalv10028553m.g, Thhalv10018478m.g, Thhalv10018564m.g, Thhalv10003552m.g, Thhalv10000673m.g, Thhalv10021484m.g, Thhalv10026741m.g, Thhalv10015565m.g, Thhalv10013127m.g, Thhalv10002497m.g,
Thhalv10008406m.g, Thhalv10021064m.g, Thhalv10027793m.g, Thhalv10005887m.g, Thhalv10012585m.g, Thhalv10006671m.g, Thhalv10003747m.g, Thhalv10028630m.g, Thhalv10022191m.g, Thhalv10006507m.g, Thhalv10001090m.g, Thhalv10026577m.g, Thhalv10012939m.g, Thhalv10007335m.g, Thhalv10024890m.g, Thhalv10028565m.g, Thhalv10015328m.g, Thhalv10000670m.g, Thhalv10006371m.g, Thhalv10005112m.g, Thhalv10028904m.g, Thhalv10004753m.g, Thhalv10023538m.g, Thhalv10011812m.g, Thhalv10024371m.g,
Thhalv10025415m.g, Thhalv10020287m.g, Thhalv10029338m.g, Thhalv10012150m.g, Thhalv10001131m.g, Thhalv10019558m.g, Thhalv10028523m.g, Thhalv10019963m.g, Thhalv10011376m.g, Thhalv10025032m.g, Thhalv10024013m.g, Thhalv10007542m.g, Thhalv10008356m.g, Thhalv10011432m.g, Thhalv10002766m.g, Thhalv10025229m.g, Thhalv10022137m.g, Thhalv10009324m.g, Thhalv10002537m.g, Thhalv10011478m.g, Thhalv10021481m.g, Thhalv10028802m.g, Thhalv10019859m.g, Thhalv10025146m.g, Thhalv10000642m.g,
Thhalv10014409m.g, Thhalv10007568m.g, Thhalv10001723m.g, Thhalv10010010m.g, Thhalv10001207m.g, Thhalv10023328m.g, Thhalv10017945m.g, Thhalv10011977m.g, Thhalv10019566m.g, Thhalv10016471m.g, Thhalv10004782m.g, Thhalv10007458m.g, Thhalv10026037m.g, Thhalv10024027m.g, Thhalv10029328m.g, Thhalv10009711m.g, Thhalv10025283m.g, Thhalv10019684m.g, Thhalv10022150m.g, Thhalv10029476m.g, Thhalv10027590m.g, Thhalv10023491m.g, Thhalv10015325m.g, Thhalv10009976m.g, Thhalv10006264m.g,
Thhalv10027248m.g, Thhalv10010978m.g, Thhalv10024673m.g, Thhalv10015814m.g, Thhalv10027142m.g, Thhalv10028589m.g, Thhalv10022316m.g, Thhalv10014064m.g, Thhalv10018287m.g, Thhalv10009175m.g, Thhalv10014581m.g, Thhalv10027079m.g, Thhalv10004564m.g, Thhalv10015488m.g, Thhalv10027339m.g, Thhalv10020317m.g, Thhalv10003153m.g, Thhalv10013289m.g, Thhalv10029108m.g, Thhalv10010217m.g, Thhalv10006613m.g, Thhalv10008536m.g, Thhalv10008999m.g, Thhalv10027058m.g, Thhalv10017883m.g,
Thhalv10026305m.g, Thhalv10009285m.g, Thhalv10026999m.g, Thhalv10006107m.g, Thhalv10011645m.g, Thhalv10012378m.g, Thhalv10004021m.g, Thhalv10018033m.g, Thhalv10026295m.g, Thhalv10018034m.g, Thhalv10022181m.g, Thhalv10004516m.g, Thhalv10023263m.g, Thhalv10023699m.g, Thhalv10012831m.g, Thhalv10021117m.g, Thhalv10011948m.g, Thhalv10016551m.g, Thhalv10013420m.g, Thhalv10009044m.g, Thhalv10012165m.g, Thhalv10001961m.g, Thhalv10000440m.g, Thhalv10026728m.g, Thhalv10005828m.g,
Thhalv10000727m.g, Thhalv10022424m.g, Thhalv10020687m.g, Thhalv10025393m.g, Thhalv10027919m.g, Thhalv10003072m.g, Thhalv10003331m.g, Thhalv10020114m.g, Thhalv10015323m.g, Thhalv10027598m.g, Thhalv10022744m.g, Thhalv10016269m.g, Thhalv10020897m.g, Thhalv10016367m.g, Thhalv10015732m.g, Thhalv10017194m.g, Thhalv10026793m.g, Thhalv10029064m.g, Thhalv10013744m.g, Thhalv10020360m.g, Thhalv10015973m.g, Thhalv10028676m.g, Thhalv10010131m.g, Thhalv10027115m.g, Thhalv10013681m.g,
Thhalv10023695m.g, Thhalv10018797m.g, Thhalv10008700m.g, Thhalv10011167m.g, Thhalv10011458m.g, Thhalv10015852m.g, Thhalv10005289m.g, Thhalv10022439m.g, Thhalv10005317m.g, Thhalv10016112m.g, Thhalv10008116m.g, Thhalv10019880m.g, Thhalv10000557m.g, Thhalv10024273m.g, Thhalv10024190m.g, Thhalv10027934m.g, Thhalv10002749m.g, Thhalv10008620m.g, Thhalv10024735m.g, Thhalv10015360m.g, Thhalv10011192m.g, Thhalv10008150m.g, Thhalv10000716m.g, Thhalv10012428m.g, Thhalv10008484m.g,
Thhalv10023766m.g, Thhalv10002932m.g, Thhalv10008907m.g, Thhalv10026114m.g, Thhalv10029424m.g, Thhalv10014379m.g, Thhalv10021595m.g, Thhalv10008694m.g, Thhalv10024441m.g, Thhalv10017203m.g, Thhalv10016160m.g, Thhalv10014149m.g, Thhalv10002498m.g, Thhalv10014450m.g, Thhalv10002333m.g, Thhalv10006200m.g, Thhalv10019764m.g, Thhalv10007412m.g, Thhalv10020849m.g, Thhalv10027568m.g, Thhalv10021602m.g, Thhalv10017201m.g, Thhalv10027431m.g, Thhalv10008387m.g, Thhalv10016861m.g,
Thhalv10028984m.g, Thhalv10009924m.g, Thhalv10009915m.g, Thhalv10028923m.g, Thhalv10011634m.g, Thhalv10004447m.g, Thhalv10024482m.g, Thhalv10023949m.g, Thhalv10021960m.g, Thhalv10005362m.g, Thhalv10021792m.g, Thhalv10003904m.g, Thhalv10028176m.g, Thhalv10021391m.g, Thhalv10026134m.g, Thhalv10017677m.g, Thhalv10029223m.g, Thhalv10016059m.g, Thhalv10006091m.g, Thhalv10022726m.g, Thhalv10012286m.g, Thhalv10022308m.g, Thhalv10001003m.g, Thhalv10004735m.g, Thhalv10007970m.g,
Thhalv10021351m.g, Thhalv10025849m.g, Thhalv10005258m.g, Thhalv10025883m.g, Thhalv10020333m.g, Thhalv10028481m.g, Thhalv10013022m.g, Thhalv10026257m.g, Thhalv10021392m.g, Thhalv10026154m.g, Thhalv10009435m.g, Thhalv10017887m.g, Thhalv10014439m.g, Thhalv10007470m.g, Thhalv10021838m.g, Thhalv10013695m.g, Thhalv10009927m.g, Thhalv10003431m.g, Thhalv10006422m.g, Thhalv10000086m.g, Thhalv10019590m.g, Thhalv10016487m.g, Thhalv10023558m.g, Thhalv10017243m.g, Thhalv10018104m.g,
Thhalv10020972m.g, Thhalv10015440m.g, Thhalv10028601m.g, Thhalv10008399m.g, Thhalv10014471m.g, Thhalv10026794m.g, Thhalv10011303m.g, Thhalv10006630m.g, Thhalv10005355m.g, Thhalv10002236m.g, Thhalv10009277m.g, Thhalv10005125m.g, Thhalv10008529m.g, Thhalv10023139m.g, Thhalv10018267m.g, Thhalv10018057m.g, Thhalv10013989m.g, Thhalv10017148m.g, Thhalv10028393m.g, Thhalv10027786m.g, Thhalv10018501m.g, Thhalv10021978m.g, Thhalv10024553m.g, Thhalv10001598m.g, Thhalv10019937m.g,
Thhalv10025286m.g, Thhalv10015039m.g, Thhalv10014491m.g, Thhalv10005252m.g, Thhalv10013441m.g, Thhalv10011281m.g, Thhalv10027970m.g, Thhalv10028756m.g, Thhalv10020637m.g, Thhalv10028747m.g, Thhalv10022585m.g, Thhalv10028644m.g, Thhalv10009631m.g, Thhalv10000568m.g, Thhalv10029275m.g, Thhalv10012368m.g, Thhalv10002948m.g, Thhalv10024099m.g, Thhalv10006212m.g, Thhalv10016371m.g, Thhalv10029259m.g, Thhalv10016393m.g, Thhalv10028412m.g, Thhalv10029282m.g, Thhalv10008129m.g,
Thhalv10026533m.g, Thhalv10009035m.g, Thhalv10003908m.g, Thhalv10022566m.g, Thhalv10012064m.g, Thhalv10002896m.g, Thhalv10000969m.g, Thhalv10004958m.g, Thhalv10006087m.g, Thhalv10027829m.g, Thhalv10005949m.g, Thhalv10005240m.g, Thhalv10020791m.g, Thhalv10014455m.g, Thhalv10026261m.g, Thhalv10020029m.g, Thhalv10004874m.g, Thhalv10019440m.g, Thhalv10013587m.g, Thhalv10000996m.g, Thhalv10017523m.g, Thhalv10011721m.g, Thhalv10021242m.g, Thhalv10020864m.g, Thhalv10012229m.g,
Thhalv10028404m.g, Thhalv10017165m.g, Thhalv10014805m.g, Thhalv10027255m.g, Thhalv10028479m.g, Thhalv10019371m.g, Thhalv10011343m.g, Thhalv10009678m.g, Thhalv10028249m.g, Thhalv10027488m.g, Thhalv10016975m.g, Thhalv10029320m.g, Thhalv10023628m.g, Thhalv10025060m.g, Thhalv10013019m.g, Thhalv10015376m.g, Thhalv10013102m.g, Thhalv10021204m.g, Thhalv10025991m.g, Thhalv10001895m.g, Thhalv10002882m.g, Thhalv10005920m.g, Thhalv10020725m.g, Thhalv10029226m.g, Thhalv10024755m.g,
Thhalv10029111m.g, Thhalv10015882m.g, Thhalv10027031m.g, Thhalv10012479m.g, Thhalv10025755m.g, Thhalv10028126m.g, Thhalv10016131m.g, Thhalv10019186m.g, Thhalv10029147m.g, Thhalv10029472m.g, Thhalv10021841m.g, Thhalv10021050m.g, Thhalv10007819m.g, Thhalv10010099m.g, Thhalv10003550m.g

Regulon: Thhalv10021393m.g targets
